Porphyrin and chlorophyll metabolism in Culex quinquefasciatus
Subsystem of Path2Models BMID000000141277, a genome-scale metabolic model of Culex quinquefasciatus. It holds 18 reactions and 18 genes.
The model assigns no subsystems; reactions are grouped by the KEGG pathway of their KEGG reaction, so a group may be only a fragment of its pathway. Arrows are two-way because the pipeline did not curate directions.

- H(+) + glycine + succinyl-CoA(5-) <=> CoA + CO(2) + 5-aminolevulinate in the intracellular. succinyl-CoA:glycine C-succinyltransferase (decarboxylating) (EC 2.3.1.37), encoded by CpipJ_CPIJ007746.
- H(+) + 2 H2O + porphobilinogen(1-) <=> 2 5-aminolevulinate in the intracellular. 5-aminolevulinate hydro-lyase (adding 5-aminolevulinate and cyclizing; porphobilinogen-forming) (EC 4.2.1.24), encoded by CpipJ_CPIJ006003.
- 2 H(+) + dioxygen + coproporphyrinogen III(4-) <=> 2 CO(2) + 2 H2O + protoporphyrinogen(2-) in the intracellular. Coproporphyrinogen:oxygen oxidoreductase(decarboxylating) (EC 1.3.3.3), encoded by CpipJ_CPIJ006245.
- 4 H(+) + uroporphyrinogen III(8-) <=> 4 CO(2) + coproporphyrinogen III(4-) in the intracellular. Uroporphyrinogen-III carboxy-lyase (EC 4.1.1.37), encoded by CpipJ_CPIJ010693.
- 4 H(+) + uroporphyrinogen I <=> 4 CO(2) + coproporphyrinogen I in the intracellular. Uroporphyrinogen I carboxy-lyase (EC 4.1.1.37), encoded by CpipJ_CPIJ010693.
- 2 CO(2) + 2 5'-deoxyadenosine + protoporphyrinogen(2-) + 2 L-methionine zwitterion <=> 2 S-adenosyl-L-methionine + coproporphyrinogen III(4-) in the intracellular. coproporphyrinogen-III:S-adenosyl-L-methionine oxidoreductase(decarboxylating) (EC 1.3.99.22), encoded by CpipJ_CPIJ006245.
- 3 hydrogen peroxide + Protoporphyrin <=> protoporphyrinogen(2-) + 3 dioxygen in the intracellular. protoporphyrinogen-IX:oxygen oxidoreductase (EC 1.3.3.4), encoded by CpipJ_CPIJ005767.
- 4 H(+) + 4 Fe(2+) + dioxygen <=> 4 Fe(3+) + 2 H2O in the intracellular. Fe(II):oxygen oxidoreductase (EC 1.16.3.1), encoded by CpipJ_CPIJ003857 or CpipJ_CPIJ004070.
- Fe(3+) + 3 H2O + carbon monoxide(1+) + biliverdin(2-) + FAD + globin <=> FADH2 + 3 dioxygen + hemoglobin in the intracellular. Hemoglobin:oxygen oxidoreductase (alpha-methylene-oxydizing, hydroxylating) (EC 1.14.99.3), encoded by CpipJ_CPIJ007246.
- Protoporphyrin + 3 Menaquinol <=> protoporphyrinogen(2-) + 3 Menaquinone in the intracellular. protoporphyrinogen IX:menaquinone oxidoreductase (EC 1.3.5.3), encoded by CpipJ_CPIJ005767.
- bilirubin(2-) + 2 UDP-alpha-D-glucuronate(3-) <=> bis(beta-glucosyluronate)bilirubin + 2 UDP in the intracellular. UDPglucuronate beta-D-glucuronosyltransferase(acceptor-unspecific) (EC 2.4.1.17), encoded by CpipJ_CPIJ000351 or CpipJ_CPIJ004369 or CpipJ_CPIJ010762.
- bis(beta-glucosyluronate)bilirubin + 2 H2O + 3 AH2 <=> 2 D-glucopyranuronate + 3 an oxidized electron acceptor + D-Urobilinogen in the intracellular. Bilirubin beta-diglucuronide glucuronosohydrolase (EC 1.-.-.-, 3.2.1.31), encoded by CpipJ_CPIJ001433.
- holocytochrome c <=> heme b + Apocytochrome c in the intracellular. Cytochrome c apocytochrome-c-lyase (EC 4.4.1.17), encoded by CpipJ_CPIJ002377.
- H2O + heme b + Farnesyl diphosphate <=> diphosphate(3-) + ferroheme o in the intracellular. protoheme IX farnesyltransferase (EC 2.5.1.-), encoded by CpipJ_CPIJ009365.
- ferroheme o <=> heme a in the intracellular. R07412, encoded by CpipJ_CPIJ017747.
- ATP + L-glutamate + tRNA(Glu) <=> diphosphate(3-) + AMP + L-glutamyl-tRNA(Glu) in the intracellular. L-glutamate:tRNA(Glu) ligase (AMP-forming) (EC 6.1.1.17, 6.1.1.24), encoded by CpipJ_CPIJ016709.
- 2 H(+) + heme b <=> Fe(2+) + Protoporphyrin in the intracellular. protoheme ferro-lyase (protoporphyrin-forming) (EC 4.99.1.1), encoded by CpipJ_CPIJ008006.
- H2O + uroporphyrinogen III(8-) <=> preuroporphyrinogen(8-) in the intracellular. Hydroxymethylbilane hydro-lyase(cyclizing) (EC 4.2.1.75), encoded by CpipJ_CPIJ002599.

Genes: CpipJ_CPIJ007746, CpipJ_CPIJ006245, CpipJ_CPIJ001433, CpipJ_CPIJ000351, CpipJ_CPIJ004369, CpipJ_CPIJ010762, CpipJ_CPIJ002377, CpipJ_CPIJ009365, CpipJ_CPIJ008006, CpipJ_CPIJ003857, CpipJ_CPIJ004070, CpipJ_CPIJ005767, CpipJ_CPIJ010693, CpipJ_CPIJ002599, CpipJ_CPIJ006003, CpipJ_CPIJ016709, CpipJ_CPIJ017747, CpipJ_CPIJ007246